A KEGG organism pathway
Organism: Hydrogenophaga pseudoflava (Prokaryotes > Bacteria > Betaproteobacteria > Hydrogenophaga)
Derived from the reference map by orthology, which does not show that the pathway is active here.

Genes:
nth (HPF_10175): Endonuclease III [K10773; EC 3.2.2.-, 4.2.99.18]
ung (HPF_21580): Uracil-DNA glycosylase [K03648; EC 3.2.2.27]
mutY (HPF_06595): A/G-specific adenine glycosylase [K03575; EC 3.2.2.31]
mutM (HPF_06585): Formamidopyrimidine-DNA glycosylase [K10563; EC 3.2.2.23, 4.2.99.18]
alkA1 (HPF_16050): DNA-3-methyladenine glycosylase [K01247; EC 3.2.2.21]
alkA2 (HPF_18185): DNA-3-methyladenine glycosylase 2 [K13529; EC 3.2.2.21]
tag (HPF_05645): DNA-3-methyladenine glycosylase 1 [K01246; EC 3.2.2.20]
HPF_22230: Uracil DNA glycosylase superfamily protein [K21929; EC 3.2.2.27]
exoA (HPF_01590): Exodeoxyribonuclease [K01142; EC 3.1.11.2]
xthA (HPF_17135): Exodeoxyribonuclease III [K01142; EC 3.1.11.2]
polA (HPF_09340): DNA polymerase I [K02335; EC 2.7.7.7]
recJ (HPF_19155): Single-stranded-DNA-specific exonuclease RecJ [K07462; EC 3.1.-.-]
ligA4 (HPF_12055): DNA ligase [K01972; EC 6.5.1.2]

The pathway described above: Base excision repair - Hydrogenophaga pseudoflava
KEGG pathway hpse03410
Class: Genetic Information Processing > Replication and repair
